Mismatch repair - Halotalea alkalilenta
KEGG pathway haa03430
Organism: Halotalea alkalilenta (Prokaryotes > Bacteria > other Gammaproteobacteria > Halotalea)
The steps and any description are KEGG's general ones. This genome's genes are matched to them by orthology.
Only part of this genome's gene assignments is listed here.
Class: Genetic Information Processing > Replication and repair

[Genes]
- A5892_18960: exodeoxyribonuclease I [K01141; EC 3.1.11.1]
- A5892_01020: hypothetical protein [K01972; EC 6.5.1.2]
- ligA (A5892_06860): DNA ligase (NAD(+)) LigA [K01972; EC 6.5.1.2]
- A5892_05265: DNA polymerase III subunit alpha [K02337; EC 2.7.7.7]
- A5892_02610: DNA polymerase III subunit beta [K02338; EC 2.7.7.7]
- A5892_17685: DNA polymerase III subunit chi [K02339; EC 2.7.7.7]
- A5892_14135: DNA polymerase III subunit delta [K02340; EC 2.7.7.7]
- A5892_11215: DNA polymerase III subunit delta' [K02341; EC 2.7.7.7]
- A5892_11925: DNA polymerase III subunit epsilon [K02342; EC 2.7.7.7]
- A5892_14985: hypothetical protein [K02343; EC 2.7.7.7]
- mutL (A5892_07955): DNA mismatch repair protein MutL [K03572]
- A5892_06940: exodeoxyribonuclease VII large subunit [K03601; EC 3.1.11.6]
- A5892_03620: exodeoxyribonuclease VII small subunit [K03602; EC 3.1.11.6]
- uvrD (A5892_02055): DNA helicase II [K03657; EC 5.6.2.4]
- A5892_11225: DNA helicase UvrD [K03657; EC 5.6.2.4]
